Organism: Acidiluteibacter ferrifornacis. Proteins placed by automatic annotation (unreviewed entries).

Sub-pathway: L-lysine from L-alpha-aminoadipate (fungal route)
Step 3 of 3: saccharopine dehydrogenase (NAD(+), L-lysine-forming) (EC 1.5.1.7). Genes: GQN54_09255 (A0A6N9NK54)
  L-saccharopine + NAD(+) + H2O = L-lysine + 2-oxoglutarate + NADH + H(+) [RHEA:12440]

Pathway: L-lysine biosynthesis via AAA pathway (amino-acid biosynthesis) in Acidiluteibacter ferrifornacis.
